Bacterial chemotaxis - Brevundimonas staleyi
KEGG pathway bsta02030
Organism: Brevundimonas staleyi (Prokaryotes > Bacteria > Alphaproteobacteria > Brevundimonas)
Projected from a reference pathway through KEGG orthologs, so not all of it need apply to this organism.
Class: Cellular Processes > Cell motility

## Interactions and regulation (reference wiring, genes placed by orthology)
Key: -> activation, -| inhibition, => induced expression, =| repressed expression, --- binding, -+- dissociation, ..> indirect effect, -/- lost interaction, ... state change.
ACETK8_17370 [cheA] -> ACETK8_05970 [cheY]/ACETK8_17350 [cheY]/ACETK8_17375 [cheY]; ACETK8_17355 [cheB] (phosphorylation)
ACETK8_17355 [cheB] -> ACETK8_06130 [mcp]/ACETK8_17385 [mcp] (demethylation, inhibition)
ACETK8_06130 [mcp]/ACETK8_17385 [mcp] -> the complex of ACETK8_17365 [cheW] + ACETK8_17370 [cheA]
ACETK8_05970 [cheY]/ACETK8_17350 [cheY]/ACETK8_17375 [cheY] ..> the complex of fliN/ACETK8_08310 [fliN] + fliM + fliG
the complex of fliN/ACETK8_08310 [fliN] + fliM + fliG ..> the complex of motA + ACETK8_11790 [motB]
ACETK8_17345 [cheD] -> ACETK8_06130 [mcp]/ACETK8_17385 [mcp]
ACETK8_05965 [cheR]/ACETK8_17360 [cheR] -> ACETK8_06130 [mcp]/ACETK8_17385 [mcp] (methylation, inhibition)
fliN/ACETK8_08310 [fliN] -| ACETK8_05970 [cheY]/ACETK8_17350 [cheY]/ACETK8_17375 [cheY] (dephosphorylation)

## Genes
ACETK8_06130: methyl-accepting chemotaxis protein [K03406]
ACETK8_17385: methyl-accepting chemotaxis protein [K03406]
ACETK8_17370: chemotaxis protein CheA [K03407; EC 2.7.13.3]
ACETK8_17365: chemotaxis protein CheW [K03408]
ACETK8_05970: PleD family two-component system response regulator [K03413]
ACETK8_17350: response regulator [K03413]
ACETK8_17375: response regulator [K03413]
ACETK8_17355: chemotaxis response regulator protein-glutamate methylesterase [K03412; EC 3.1.1.61, 3.5.1.44]
ACETK8_17345: chemotaxis protein CheD [K03411; EC 3.5.1.44]
ACETK8_05965: protein-glutamate O-methyltransferase CheR [K00575; EC 2.1.1.80]
ACETK8_17360: protein-glutamate O-methyltransferase CheR [K00575; EC 2.1.1.80]
fliG (ACETK8_06560): (GenBank) flagellar motor switch protein FliG [K02410]
fliM (ACETK8_06445): (GenBank) flagellar motor switch protein FliM [K02416]
fliN (ACETK8_06570): (GenBank) flagellar motor switch protein FliN [K02417]
ACETK8_08310: FliM/FliN family flagellar motor switch protein [K02417]
motA (ACETK8_18735): (GenBank) flagellar motor stator protein MotA [K02556]
ACETK8_11790: flagellar motor protein MotB [K02557]
